MapMan bin: Cellular respiration > oxidative phosphorylation > cytochrome c reductase complex > component QCR8
Species: Carpinus fangiana
Database: MapMan bin assignment (PLAZA 5.0)
Identifier: 2.4.3.7
Parent bin: Cellular respiration > oxidative phosphorylation > cytochrome c reductase complex

Genes assigned to this bin (1):
- Cfa009172
